Organism: Homo sapiens
Evidence: text mining, prediction, high-throughput screens or automatic expansion of pathway diagrams; not curated as such by hand

Text-mined or predicted regulation:
- AR (Androgen receptor) induces transcription of [this gene product] [ExTRI; PMID 12943728]
- FOS (Protein c-Fos) induces transcription of [this gene product] [ExTRI; PMID 9746364]
- JUN (Transcription factor Jun) induces transcription of [this gene product] [ExTRI; PMID 9746364]
- JUND (Transcription factor JunD) induces transcription of [this gene product] [ExTRI; PMID 9746364]
- NR2F1 (COUP transcription factor 1) induces transcription of [this gene product] [ExTRI; PMID 22172629]
- PITX1 (Pituitary homeobox 1) induces transcription of [this gene product] [ExTRI; PMID 12915995]
- PREB (Guanine nucleotide-exchange factor SEC12) induces transcription of [this gene product] [ExTRI; PMID 18801336]
- SSRP1 (FACT complex subunit SSRP1) induces transcription of [this gene product] [ExTRI; PMID 22079243]
- Transcription factors without a cited paper, each regulates transcription of [this gene product]: CREB3L3 [ARACNe-GTEx, KEGG, DoRothEA confidence D]; TFAP2C [PAZAR, DoRothEA confidence D]

Target: CYP11B1
Identifier: P15538
Protein name: Cytochrome P450 11B1, mitochondrial